Fatty acid beta-oxidation in Debaryomyces fabryi

Class: Lipid metabolism. Proteins placed by automatic annotation (unreviewed entries).

Member: enoyl-CoA hydratase 2 (EC 4.2.1.119); (3R)-hydroxyacyl-CoA dehydrogenase (EC 1.1.1.n12). Genes: AC631_02506 (A0A0V1PZT2)
  a (3R)-3-hydroxyacyl-CoA = a (2E)-enoyl-CoA + H2O [RHEA:26526]
  a (3R)-3-hydroxyacyl-CoA + NAD(+) = a 3-oxoacyl-CoA + NADH + H(+) [RHEA:32711]
